DTTP biosynthesis in Luteibacter anthropi

Class: Pyrimidine metabolism. Proteins placed by automatic annotation (unreviewed entries).

Member: thymidylate synthase (EC 2.1.1.45). Genes: thyA (HBF25_15240, A0A7X5UC46)
  dUMP + (6R)-5,10-methylene-5,6,7,8-tetrahydrofolate = 7,8-dihydrofolate + dTMP [RHEA:12104]
